Organism: Homo sapiens
Modification: phosphorylation
Evidence: text mining, prediction, high-throughput screens or automatic expansion of pathway diagrams; not curated as such by hand; the effect may be indirect

Proteins and sites reported downstream:
- ADD1: Thr445 [REACH; PMID 15910744]

Upstream protein: EMD
Protein name: Emerin